# DNA damage response > mismatch repair (MMR) > MSH2-x mismatch repair heterodimer components > component MSH3

Organism: Tarenaya hassleriana
Source: MapMan bin assignment (PLAZA 5.0)

Genes assigned to this bin (1):
- THA.LOC104811986

Identifier: 14.7.1.2
Parent bin: DNA damage response > mismatch repair (MMR) > MSH2-x mismatch repair heterodimer components
